CDP-diacylglycerol biosynthesis in Flintibacter faecis

Class: Phospholipid metabolism. Proteins placed by automatic annotation (unreviewed entries).

Sub-pathway: CDP-diacylglycerol from sn-glycerol 3-phosphate
Step 3 of 3: phosphatidate cytidylyltransferase (EC 2.7.7.41). Genes: H8S55_04780 (A0A8J6IYW7)
  a 1,2-diacyl-sn-glycero-3-phosphate + CTP + H(+) = a CDP-1,2-diacyl-sn-glycerol + diphosphate [RHEA:16229]
